Protoporphyrin-IX biosynthesis in Corynebacterium anserum

Class: Porphyrin-containing compound metabolism. Proteins placed by automatic annotation (unreviewed entries).

Sub-pathway: 5-aminolevulinate from L-glutamyl-tRNA(Glu)
Step 1 of 2: glutamyl-tRNA reductase (EC 1.2.1.70). Genes: hemA (GP473_08235, A0A7G7YQ71)
  (S)-4-amino-5-oxopentanoate + tRNA(Glu) + NADP(+) = L-glutamyl-tRNA(Glu) + NADPH + H(+) [RHEA:12344]
Step 2 of 2: glutamate-1-semialdehyde 2,1-aminomutase (EC 5.4.3.8). Genes: hemL (GP473_08205, A0A7G7YRB9)
  (S)-4-amino-5-oxopentanoate = 5-aminolevulinate [RHEA:14265]

Sub-pathway: coproporphyrinogen-III from 5-aminolevulinate
Step 1 of 4: porphobilinogen synthase (EC 4.2.1.24). Genes: hemB (GP473_08220, A0A7G7YQ68)
  2 5-aminolevulinate = porphobilinogen + 2 H2O + H(+) [RHEA:24064]
Step 4 of 4: uroporphyrinogen decarboxylase (EC 4.1.1.37). Genes: hemE (GP473_04960, A0A7G7YNM3)
  uroporphyrinogen III + 4 H(+) = coproporphyrinogen III + 4 CO2 [RHEA:19865]
